# Breast cancer - Oryx dammah (scimitar-horned oryx)
KEGG pathway oda05224
Organism: Oryx dammah (scimitar-horned oryx) (Eukaryotes > Animals > Mammals > Artiodactyla)
The steps and any description are KEGG's general ones. This genome's genes are matched to them by orthology.
Class: Human Diseases > Cancer: specific types

## Interactions and regulation (reference wiring, genes placed by orthology)
- Estradiol-17beta binds the complex of NCOA1/NCOA3 + FOS/JUN/SP1 + ESR1/ESR2.
- ESR1/ESR2 induces expression of CCND1 and MYC.
- Estradiol-17beta binds ESR1/ESR2.
- Progesterone binds PGR.
- Estradiol-17beta binds the complex of NCOA1/NCOA3 + ESR1/ESR2.
- Progesterone binds the complex of PGR + NCOA1/NCOA3.
- FGF1 group (FGF1, FGF2, FGF7, FGF6, FGF5, FGF22, FGF17, FGF20, FGF8, FGF3, FGF4, FGF10, FGF18, FGF16, FGF9, FGF19, FGF21, FGF23) activates FGFR1.
- FGFR1 activates SHC1 group (SHC1, SHC2, SHC3, SHC4) and PIK3CB group (PIK3CB, PIK3CA, PIK3CD, PIK3R2, PIK3R1, 120856226 [PIK3R1_2_3]).
- SHC1 group activates GRB2.
- GRB2 activates SOS1/SOS2.
- SOS1/SOS2 activates HRAS/KRAS/NRAS.
- HRAS/KRAS/NRAS activates ARAF/BRAF/RAF1.
- ARAF/BRAF/RAF1 activates MAP2K1/MAP2K2/120860906 [MAP2K1] by phosphorylation.
- MAP2K1/MAP2K2/120860906 [MAP2K1] activates MAPK1/MAPK3/120882996 [ERK] by phosphorylation.
- PIK3CB group activates Phosphatidylinositol-3,4,5-trisphosphate.
- Phosphatidylinositol-3,4,5-trisphosphate activates AKT2/AKT1/AKT3.
- AKT2/AKT1/AKT3 indirectly activates MTOR.
- MTOR activates RPS6KB1/RPS6KB2.
- ERBB2 activates SHC1 group and PIK3CB group.
- PTEN inhibits Phosphatidylinositol-3,4,5-trisphosphate by dephosphorylation.
- PGR induces expression of WNT4/120858193 [WNT1]/120861282 [WNT1] and TNFSF11.
- IGF1 activates IGF1R.
- IGF1R activates SHC1 group and PIK3CB group.
- EGF activates EGFR.
- EGFR activates SHC1 group and PIK3CB group.
- TP53 has lost its interaction with CDKN1A, GADD45A/GADD45B/GADD45G, BAX, BAK1 and DDB2.
- The complex of CDK4/CDK6 + CCND1 phosphorylates RB1.
- RB1 dissociates from E2F1/E2F2/E2F3.
- JAG1/JAG2 activates NOTCH1 group (NOTCH1, NOTCH2, NOTCH3, NOTCH4).
- NOTCH1 group induces expression of ERBB2, HES1/HES5, HEYL/HEY2/HEY1 and FLT4.
- HES1/HES5 induces expression of CCND1, CDKN1A, MYC, NFKB2 and ERBB2.
- HEYL/HEY2/HEY1 induces expression of CCND1, CDKN1A, MYC, NFKB2 and ERBB2.
- KIT activates SHC1 group and PIK3CB group.
- DLL4/DLL1/DLL3 activates NOTCH1 group.
- WNT2B group (WNT2B, WNT2, WNT3A, WNT3, WNT4, WNT5B, WNT5A, WNT6, WNT7B, WNT7A, WNT8A, WNT8B, WNT9A, WNT9B, WNT10A, WNT11, WNT16, 120858215 [WNT10], 120861284 [WNT10], 120858193 [WNT1], 120861282 [WNT1]) activates the complex of LRP6/LRP5 + FZD7 group (FZD7, FZD1, FZD2, FZD3, FZD4, FZD5, FZD6, FZD10, FZD9, 120860124 [FZD5_8]).
- FZD7 group activates DVL2/DVL3/DVL1.
- DVL2/DVL3/DVL1 inhibits GSK3B.
- GSK3B inhibits CTNNB1 by phosphorylation.
- GSK3B binds AXIN1/AXIN2.
- AXIN1/AXIN2 binds APC2/120852624 [APC]/120861004 [APC].
- CTNNB1 binds CSNK1A1 group (CSNK1A1, 120860771 [CSNK1A], 120881307 [CSNK1A], 120882080 [CSNK1A]).
- CTNNB1 activates TCF7 group (TCF7, TCF7L1, TCF7L2, LEF1).
- TCF7 group induces expression of MYC and CCND1.
- FRAT1/FRAT2 binds DVL2/DVL3/DVL1.

## Genes
- WNT2B (120856080): protein Wnt-2b [K00182]
- WNT2 (120878206): protein Wnt-2 [K00182]
- WNT3A (120864656): protein Wnt-3a [K00312]
- WNT3 (120866987): proto-oncogene Wnt-3 [K00312]
- WNT4 (120854508): protein Wnt-4 [K00408]
- WNT5B (120857844): protein Wnt-5b [K00444]
- WNT5A (120867939): protein Wnt-5a [K00444]
- WNT6 (120854363): protein Wnt-6 [K00445]
- WNT7B (120858471): protein Wnt-7b [K00572]
- WNT7A (120868443): protein Wnt-7a [K00572]
- WNT8A (120863617): protein Wnt-8a [K00714]
- WNT8B (120873949): protein Wnt-8b [K00714]
- PIK3CB (120857849): phosphatidylinositol 4,5-bisphosphate 3-kinase catalytic subunit beta isoform [K00922; EC 2.7.1.153]
- PIK3CA (120871400): phosphatidylinositol 4,5-bisphosphate 3-kinase catalytic subunit alpha isoform [K00922; EC 2.7.1.153]
- PIK3CD (120880186): phosphatidylinositol 4,5-bisphosphate 3-kinase catalytic subunit delta isoform isoform X1 [K00922; EC 2.7.1.153]
- WNT9A (120864325): protein Wnt-9a isoform X1 [K01064]
- WNT9B (120866573): protein Wnt-9b [K01064]
- PTEN (120873785): phosphatidylinositol-3,4,5-trisphosphate 3-phosphatase and dual-specificity protein phosphatase PTEN [K01110; EC 3.1.3.16, 3.1.3.48, 3.1.3.67]
- WNT10A (120854362): protein Wnt-10a [K01357]
- 120858215: wingless-type MMTV integration site family, member 10 [K01357]
- 120861284: wingless-type MMTV integration site family, member 10 [K01357]
- WNT11 (120876802): protein Wnt-11 [K01384]
- WNT16 (120877289): protein Wnt-16 [K01558]
- 120852624: adenomatous polyposis coli protein isoform X1 [K02085]
- 120861004: adenomatous polyposis coli protein isoform X1 [K02085]
- APC2 (120863696): adenomatous polyposis coli protein 2 isoform X1 [K02085]
- CDK4 (120857506): cyclin-dependent kinase 4 [K02089; EC 2.7.11.22]
- CDK6 (120877860): cyclin-dependent kinase 6 [K02091; EC 2.7.11.22]
- CTNNB1 (120867709): catenin beta-1 [K02105]
- AXIN1 (120854912): axin-1 isoform X1 [K02157]
- BAX (120872170): apoptosis regulator BAX isoform X1 [K02159]
- FZD2 (120867021): frizzled-2 [K02235]
- FZD3 (120860622): frizzled-3 [K02329]
- DVL2 (120866079): segment polarity protein dishevelled homolog DVL-2 isoform X1 [K02353]
- DVL3 (120871944): segment polarity protein dishevelled homolog DVL-3 isoform X1 [K02353]
- DVL1 (120880612): segment polarity protein dishevelled homolog DVL-1 isoform X1 [K02353]
- FZD4 (120874234): frizzled-4 [K02354]
- FZD5 (120854561): frizzled-5 [K02375]
- 120860124: frizzled 5/8 [K02375]
- FZD6 (120878963): frizzled-6 isoform X1 [K02376]
- FZD7 (120854611): frizzled-7 [K02432]
- FZD1 (120877844): frizzled-1 [K02432]
- NOTCH1 (120852153): neurogenic locus notch homolog protein 1 [K02599]
- TCF7 (120863661): transcription factor 7 isoform X1 [K02620]
- 120856226: phosphatidylinositol 3-kinase regulatory subunit gamma [K02649]
- PIK3R2 (120864210): phosphatidylinositol 3-kinase regulatory subunit beta isoform X1 [K02649]
- PIK3R1 (120879604): phosphatidylinositol 3-kinase regulatory subunit alpha isoform X1 [K02649]
- HRAS (120874214): GTPase HRas isoform X1 [K02833]
- FZD10 (120871557): frizzled-10 [K02842]
- FZD9 (120878550): frizzled-9 [K02842]
- LRP6 (120858857): low-density lipoprotein receptor-related protein 6 isoform X1 [K03068]
- LRP5 (120874104): low-density lipoprotein receptor-related protein 5 [K03068]
- FRAT1 (120873964): proto-oncogene FRAT1 [K03069]
- GSK3B (120871233): glycogen synthase kinase-3 beta isoform X1 [K03083; EC 2.7.11.26]
- FRAT2 (120873961): GSK-3-binding protein FRAT2 [K03096]
- SOS1 (120851694): son of sevenless homolog 1 isoform X1 [K03099]
- SOS2 (120853124): son of sevenless homolog 2 [K03099]
- 120858193: wingless-type MMTV integration site family, member 1 [K03209]
- 120861282: wingless-type MMTV integration site family, member 1 [K03209]
- EGF (120862277): LOW QUALITY PROTEIN: pro-epidermal growth factor [K04357]
- FGF7 (120852969): fibroblast growth factor 7 [K04358]
- FGF6 (120857882): fibroblast growth factor 6 [K04358]
- FGF5 (120861494): fibroblast growth factor 5 [K04358]
- FGF22 (120863735): fibroblast growth factor 22 [K04358]
- FGF17 (120865280): fibroblast growth factor 17 isoform X1 [K04358]
- FGF20 (120865787): fibroblast growth factor 20 [K04358]
- FGF8 (120873551): fibroblast growth factor 8 isoform X1 [K04358]
- FGF3 (120874109): fibroblast growth factor 3 [K04358]
- FGF4 (120874146): fibroblast growth factor 4 [K04358]
- FGF10 (120879448): fibroblast growth factor 10 [K04358]
- FGF18 (120879682): fibroblast growth factor 18 [K04358]
- FGF16 (120881943): fibroblast growth factor 16 [K04358]
- FGF9 (120882958): fibroblast growth factor 9 [K04358]
- EGFR (120867903): epidermal growth factor receptor [K04361; EC 2.7.10.1]
- FGFR1 (120865665): fibroblast growth factor receptor 1 isoform X1 [K04362; EC 2.7.10.1]
- GRB2 (120866765): growth factor receptor-bound protein 2 [K04364]
- BRAF (120877657): serine/threonine-protein kinase B-raf isoform X1 [K04365; EC 2.7.11.1]
- RAF1 (120868108): RAF proto-oncogene serine/threonine-protein kinase isoform X1 [K04366; EC 2.7.11.1]
- MAP2K1 (120852527): dual specificity mitogen-activated protein kinase kinase 1 isoform X1 [K04368; EC 2.7.12.2]
- 120860906: dual specificity mitogen-activated protein kinase kinase 1 isoform X1 [K04368; EC 2.7.12.2]
- MAP2K2 (120864821): dual specificity mitogen-activated protein kinase kinase 2 isoform X1 [K04369; EC 2.7.12.2]
- MAPK1 (120871418): mitogen-activated protein kinase 1 [K04371; EC 2.7.11.24]
- MAPK3 (120876943): mitogen-activated protein kinase 3 [K04371; EC 2.7.11.24]
- 120882996: mitogen-activated protein kinase 1-like [K04371; EC 2.7.11.24]
- MYC (120878883): myc proto-oncogene protein [K04377]
- FOS (120852702): proto-oncogene c-Fos [K04379]
- AXIN2 (120866533): LOW QUALITY PROTEIN: axin-2 [K04385]
- GADD45A (120857017): growth arrest and DNA damage-inducible protein GADD45 alpha [K04402]
- GADD45B (120864775): growth arrest and DNA damage-inducible protein GADD45 beta [K04402]
- GADD45G (120864843): growth arrest and DNA damage-inducible protein GADD45 gamma [K04402]
- JUN (120857086): transcription factor AP-1 [K04448]
- TP53 (120866037): cellular tumor antigen p53 isoform X1 [K04451]
- AKT2 (120872394): RAC-beta serine/threonine-protein kinase isoform X1 [K04456; EC 2.7.11.1]
- AKT1 (120875130): RAC-alpha serine/threonine-protein kinase [K04456; EC 2.7.11.1]
- AKT3 (120880303): RAC-gamma serine/threonine-protein kinase isoform X1 [K04456; EC 2.7.11.1]
- NFKB2 (120873568): nuclear factor of kappa light polypeptide gene enhancer in B-cells 2 [K04469]
- TCF7L1 (120851515): transcription factor 7-like 1 [K04490]
- TCF7L2 (120873902): transcription factor 7-like 2 isoform X1 [K04491]
- LEF1 (120861741): lymphoid enhancer-binding factor 1 isoform X1 [K04492]
- CCND1 (120874144): G1/S-specific cyclin-D1 [K04503]
- SP1 (120858300): transcription factor Sp1 isoform X1 [K04684]
- RPS6KB1 (120866437): ribosomal protein S6 kinase beta-1 isoform X1 [K04688; EC 2.7.11.1]
- RPS6KB2 (120874776): ribosomal protein S6 kinase beta-2 isoform X1 [K04688; EC 2.7.11.1]
- ERBB2 (120867212): receptor tyrosine-protein kinase erbB-2 [K05083; EC 2.7.10.1]
- IGF1R (120875257): insulin-like growth factor 1 receptor [K05087; EC 2.7.10.1]
- KIT (120862129): mast/stem cell growth factor receptor Kit isoform X1 [K05091; EC 2.7.10.1]
- FLT4 (120864345): vascular endothelial growth factor receptor 3 isoform X1 [K05097; EC 2.7.10.1]
- IGF1 (120858659): insulin-like growth factor I isoform X1 [K05459]
- TNFSF11 (120883183): tumor necrosis factor ligand superfamily member 11 [K05473]
- DLL4 (120853192): delta-like protein 4 [K06051]
- DLL1 (120862926): delta-like protein 1 [K06051]
- DLL3 (120872395): delta-like protein 3 [K06051]
- JAG1 (120869179): protein jagged-1 [K06052]
- HES1 (120883528): hairy and enhancer of split 1 [K06054]
- HES5 (120880653): hairy and enhancer of split 5 [K06055]
- SHC1 (120855734): SHC-transforming protein 1 [K06279]
- RB1 (120883039): retinoblastoma-associated protein [K06618]
- E2F3 (120870281): transcription factor E2F3 [K06620]
- CDKN1A (120870199): cyclin-dependent kinase inhibitor 1 [K06625]
- MTOR (120880214): serine/threonine-protein kinase mTOR [K07203; EC 2.7.11.1]
- KRAS (120858492): GTPase KRas isoform X1 [K07827]
- NRAS (120856043): GTPase NRas [K07828]
- ESR1 (120862622): estrogen receptor alpha [K08550]
- ESR2 (120852818): estrogen receptor beta [K08551]
- PGR (120876173): progesterone receptor [K08556]
- BRCA2 (120883138): breast cancer 2 susceptibility protein [K08775]
- ARAF (120882071): serine\/threonine-protein kinase A-Raf isoform X1 [K08845; EC 2.7.11.1]
- 120860771: casein kinase I [K08957; EC 2.7.11.1]
- CSNK1A1 (120863426): casein kinase I isoform X1 [K08957; EC 2.7.11.1]
- 120881307: casein kinase I-like [K08957; EC 2.7.11.1]
- 120882080: casein kinase I-like [K08957; EC 2.7.11.1]
- HEYL (120856374): hairy and enhancer of split related with YRPW motif [K09091]
- HEY2 (120862857): hairy and enhancer of split related with YRPW motif [K09091]
- HEY1 (120878990): hairy and enhancer of split related with YRPW motif [K09091]
- NCOA1 (120851594): nuclear receptor coactivator 1 [K09101; EC 2.3.1.48]
- E2F2 (120855099): transcription factor E2F2 [K09389]
- DDB2 (120876950): DNA damage-binding protein 2 [K10140]
- BRCA1 (120867062): breast cancer type 1 susceptibility protein [K10605; EC 2.3.2.27]
- NCOA3 (120869063): nuclear receptor coactivator 3 [K11256; EC 2.3.1.48]
- BAK1 (120869828): bcl-2 homologous antagonist/killer [K14021]
- SHC2 (120864498): SHC-transforming protein 2 [K17447]
- SHC3 (120861915): SHC-transforming protein 3 [K17448]
- SHC4 (120852962): SHC-transforming protein 4 [K17449]
- E2F1 (120868702): transcription factor E2F1 [K17454]
- FGF1 (120863516): fibroblast growth factor 1 isoform X1 [K18496]
- FGF2 (120871375): LOW QUALITY PROTEIN: fibroblast growth factor 2 [K18497]
- NOTCH2 (120855992): neurogenic locus notch homolog protein 2 [K20994]
- NOTCH3 (120864149): neurogenic locus notch homolog protein 3 [K20995]
- NOTCH4 (120870592): Notch 4 [K20996]
- JAG2 (120875672): protein jagged-2 [K21635]
- FGF23 (120857881): fibroblast growth factor 23 [K22428]
- FGF21 (120872173): fibroblast growth factor 21 [K22429]
- FGF19 (120874107): fibroblast growth factor 19 [K22603]
